A KEGG organism pathway
Organism: Leptospira mayottensis (Prokaryotes > Bacteria > Spirochaetota > Leptospira)
Projected from a reference pathway through KEGG orthologs, so not all of it need apply to this organism.

Reaction sequence 1 (genes listed for only part of it):
1) CO2 + D-Ribulose 1,5-bisphosphate => 3-Phospho-D-glycerate. Reaction R00024. No gene is listed for this step.
2) 3-Phospho-D-glycerate => 3-Phospho-D-glyceroyl phosphate. ATP + 3-Phospho-D-glycerate <=> ADP + 3-Phospho-D-glyceroyl phosphate (R01512, EC 2.7.2.3). Catalysed by phosphoglycerate kinase: pgk (DPV73_15515).
3) 3-Phospho-D-glyceroyl phosphate => D-Glyceraldehyde 3-phosphate. D-Glyceraldehyde 3-phosphate + Orthophosphate + NAD+ <=> 3-Phospho-D-glyceroyl phosphate + NADH + H+ (R01061, EC 1.2.1.12). Catalysed by glyceraldehyde 3-phosphate dehydrogenase (phosphorylating): gap (DPV73_15510).
4) D-Glyceraldehyde 3-phosphate <=> Glycerone phosphate (R01015, EC 5.3.1.1). Catalysed by triosephosphate isomerase (TIM): DPV73_15520.
5) D-Glyceraldehyde 3-phosphate + Glycerone phosphate => D-Fructose 1,6-bisphosphate. D-Fructose 1,6-bisphosphate <=> Glycerone phosphate + D-Glyceraldehyde 3-phosphate (R01068, EC 4.1.2.13). Catalysed by fructose-bisphosphate aldolase, class I: DPV73_16165.
6) D-Fructose 1,6-bisphosphate => D-Fructose 6-phosphate. D-Fructose 1,6-bisphosphate + H2O <=> D-Fructose 6-phosphate + Orthophosphate (R00762, EC 3.1.3.11). Catalysed by fructose-1,6-bisphosphatase I: DPV73_14015.
7) D-Fructose 6-phosphate + D-Glyceraldehyde 3-phosphate <=> D-Erythrose 4-phosphate + D-Xylulose 5-phosphate (R01067, EC 2.2.1.1). Catalysed by transketolase: DPV73_07700, DPV73_12225.
8) D-Erythrose 4-phosphate + Glycerone phosphate => Sedoheptulose 1,7-bisphosphate. Sedoheptulose 1,7-bisphosphate <=> Glycerone phosphate + D-Erythrose 4-phosphate (R01829, EC 4.1.2.13). Catalysed by fructose-bisphosphate aldolase, class I: DPV73_16165.
9) From the product of step 7: D-Erythrose 4-phosphate + D-Fructose 6-phosphate => Sedoheptulose 7-phosphate + D-Glyceraldehyde 3-phosphate. Sedoheptulose 7-phosphate + D-Glyceraldehyde 3-phosphate <=> D-Erythrose 4-phosphate + D-Fructose 6-phosphate (R08575, EC 2.2.1.2). Catalysed by transaldolase: fsa (DPV73_14360).
10) From the product of step 8: Sedoheptulose 1,7-bisphosphate => Sedoheptulose 7-phosphate. Reaction R01845. No gene is listed for this step.
11) Sedoheptulose 7-phosphate + D-Glyceraldehyde 3-phosphate <=> D-Ribose 5-phosphate + D-Xylulose 5-phosphate (R01641, EC 2.2.1.1). Catalysed by transketolase: DPV73_07700, DPV73_12225.
12) D-Ribose 5-phosphate <=> D-Ribulose 5-phosphate (R01056, EC 5.3.1.6). Catalysed by ribose 5-phosphate isomerase B: rpiB (DPV73_06925).
13) From the product of step 11: D-Xylulose 5-phosphate => D-Ribulose 5-phosphate. D-Ribulose 5-phosphate <=> D-Xylulose 5-phosphate (R01529, EC 5.1.3.1). Catalysed by ribulose-phosphate 3-epimerase: rpe (DPV73_14800).
14) D-Ribulose 5-phosphate => D-Ribulose 1,5-bisphosphate. Reaction R01523. No gene is listed for this step.

Further reactions:
Oxaloacetate => (S)-Malate. (S)-Malate + NAD+ <=> Oxaloacetate + NADH + H+ (R00342, EC 1.1.1.37). Catalysed by malate dehydrogenase: DPV73_13685.
Oxaloacetate => Phosphoenolpyruvate. ATP + Oxaloacetate <=> ADP + Phosphoenolpyruvate + CO2 (R00341, EC 4.1.1.49). Catalysed by phosphoenolpyruvate carboxykinase (ATP): pckA (DPV73_06745).
(S)-Malate <=> Pyruvate + CO2. (S)-Malate + NADP+ <=> Pyruvate + CO2 + NADPH + H+ (R00216, EC 1.1.1.40). Catalysed by malate dehydrogenase (oxaloacetate-decarboxylating)(NADP+): DPV73_04695.

Name of this pathway: Carbon fixation in photosynthetic organisms - Leptospira mayottensis
KEGG pathway lmay00710
Class: Metabolism > Energy metabolism
